Organism: Diutina rugosa. Proteins placed by automatic annotation (unreviewed entries).

Sub-pathway: L-glutamate 5-semialdehyde from L-glutamate
Step 2 of 2: glutamate-5-semialdehyde dehydrogenase (EC 1.2.1.41). Genes: DIURU_002218 (A0A642UQS9)
  L-glutamate 5-semialdehyde + phosphate + NADP(+) = L-glutamyl 5-phosphate + NADPH + H(+) [RHEA:19541]

Sub-pathway: L-glutamate 5-semialdehyde from L-ornithine
Step 1 of 1: ornithine aminotransferase (EC 2.6.1.13). Genes: DIURU_005025 (A0A642UFZ1)
  a 2-oxocarboxylate + L-ornithine = L-glutamate 5-semialdehyde + an L-alpha-amino acid [RHEA:13877]

Sub-pathway: L-proline from L-glutamate 5-semialdehyde
Step 1 of 1: pyrroline-5-carboxylate reductase (EC 1.5.1.2). Genes: DIURU_001627 (A0A642UYC3)
  L-proline + NADP(+) = (S)-1-pyrroline-5-carboxylate + NADPH + 2 H(+) [RHEA:14109]

Pathway: L-proline biosynthesis (amino-acid biosynthesis) in Diutina rugosa.
